D-alanine biosynthesis in Priestia megaterium NBRC 15308 = ATCC 14581

Class: Amino-acid biosynthesis. Proteins placed by automatic annotation (unreviewed entries).

Sub-pathway: D-alanine from L-alanine
Step 1 of 1: alanine racemase (EC 5.1.1.1). Genes: alr (BG04_2499, A0A0B6AG03)
  L-alanine = D-alanine [RHEA:20249]
